# Cell cycle organisation > germline development > gamete fusion > gamete interaction factor (EC1)

Organism: Utricularia gibba
Source: MapMan bin assignment (PLAZA 5.0)

Genes assigned to this bin (3):
- unitig_7.g29872
- unitig_736.g22360
- unitig_748.g8664

Identifier: 13.7.2.4
Parent bin: Cell cycle organisation > germline development > gamete fusion
